Organism: Candidatus Jidaibacter acanthamoebae. Proteins placed by automatic annotation (unreviewed entries).

Sub-pathway: dimethylallyl diphosphate from (2E)-4-hydroxy-3-methylbutenyl diphosphate
Step 1 of 1: 4-hydroxy-3-methylbut-2-enyl diphosphate reductase (EC 1.17.7.4). Genes: ispH2_2 (NF27_FP00240, A0A0C1QL38)
  isopentenyl diphosphate + 2 oxidized [2Fe-2S]-[ferredoxin] + H2O = (2E)-4-hydroxy-3-methylbut-2-enyl diphosphate + 2 reduced [2Fe-2S]-[ferredoxin] + 2 H(+) [RHEA:24488]
  dimethylallyl diphosphate + 2 oxidized [2Fe-2S]-[ferredoxin] + H2O = (2E)-4-hydroxy-3-methylbut-2-enyl diphosphate + 2 reduced [2Fe-2S]-[ferredoxin] + 2 H(+) [RHEA:24825]

Pathway: dimethylallyl diphosphate biosynthesis (isoprenoid biosynthesis) in Candidatus Jidaibacter acanthamoebae.
